Toluene degradation - Brevibacterium spongiae
KEGG pathway bspo00623
Organism: Brevibacterium spongiae (Prokaryotes > Bacteria > Actinomycetota > Brevibacterium)
Genes are placed on KEGG's reference pathway by orthology. The organism may not use every step.
Class: Metabolism > Xenobiotics biodegradation and metabolism

Reactions
  Benzaldehyde => Benzoate. Benzaldehyde + NAD+ + H2O <=> Benzoate + NADH + H+ (R01419, EC 1.2.1.28). Catalysed by benzaldehyde dehydrogenase (NAD): L1F31_04330.
  3-Cresol => 2,3-Dihydroxytoluene. 3-Cresol + Oxygen + NADPH + H+ <=> 2,3-Dihydroxytoluene + NADP+ + H2O (R03566, EC 1.14.13.7). Catalysed by phenol 2-monooxygenase (NADPH): L1F31_04395.
  3-Hydroxybenzaldehyde => 3-Hydroxybenzoate. 3-Hydroxybenzaldehyde + NAD+ + H2O <=> 3-Hydroxybenzoate + NADH + H+ (R07667, EC 1.2.1.28). Catalysed by benzaldehyde dehydrogenase (NAD): L1F31_04330.
  4-Hydroxybenzaldehyde => 4-Hydroxybenzoate. 4-Hydroxybenzaldehyde + NAD+ + H2O <=> 4-Hydroxybenzoate + NADH + H+ (R01293, EC 1.2.1.28). Catalysed by benzaldehyde dehydrogenase (NAD): L1F31_04330.

Compounds on the reference map, across all species
Succinyl-CoA; 4-Hydroxybenzoate; Benzoate; 3,4-Dihydroxybenzoate; Benzaldehyde; Benzoyl-CoA; Benzyl alcohol; 3-Hydroxybenzoate; 4-Hydroxybenzaldehyde; Toluene; 3-Cresol; 4-Cresol; o-Cresol; 4-Sulfobenzoate; 2,3-Dihydroxytoluene; 3-Hydroxybenzaldehyde; 3-Hydroxybenzyl alcohol; 3-Methyl-cis,cis-hexadienedioate; 3-Methylmuconolactone; 4-Methylmuconolactone; Toluene-cis-dihydrodiol; Toluene-4-sulfonate; 4-Sulfobenzyl alcohol; 4-Sulfobenzaldehyde; 4-Methylcatechol; Benzylsuccinate; Benzylsuccinyl-CoA; E-Phenylitaconyl-CoA; (2S)-[(R)-Hydroxy(phenyl)methyl]succinyl-CoA; (S)-2-Benzoylsuccinyl-CoA; 2,4-Dimethylphenol; 2,4-Dichlorotoluene; 4,6-Dichloro-3-methyl-cis-1,2-dihydroxycyclohexa-3,5-diene; 4,6-Dichloro-3-methylcatechol; 3,5-Dichloro-2-methylmuconate; 2-Chloro-5-methyl-cis-dienelactone; 2-Chloro-5-methylmaleylacetate; 5-Methylmaleylacetate; 2-Methyl-3-oxoadipate; 3,5-Dichloro-2-methylmuconolactone; 3-Chloro-2-methyldienelactone; 3-Chloro-2-methylmaleylacetate; 4-Methyl-3-oxoadipate-enol-lactone; 4-Methyl-3-oxoadipate; 4-Hydroxy-3-methylbenzaldehyde; 4-Hydroxy-3-methylbenzoate; 4-Hydroxyisophthalate

Related pathways
  Benzoate degradation; Xylene degradation
